Molybdopterin biosynthesis in Pseudothermotoga lettingae TMO

Class: Cofactor biosynthesis. Proteins placed by automatic annotation (unreviewed entries).

Member: molybdopterin molybdotransferase (EC 2.10.1.1). Genes: Tlet_1494 (A8F7B6), Tlet_1496 (A8F7B8)
  adenylyl-molybdopterin + molybdate = Mo-molybdopterin + AMP + H(+) [RHEA:35047]
Member: cyclic pyranopterin monophosphate synthase (EC 4.6.1.17). Genes: moaC (Tlet_0972, A8F5V4)
  (8S)-3',8-cyclo-7,8-dihydroguanosine 5'-triphosphate = cyclic pyranopterin phosphate + diphosphate [RHEA:49580]
Other members. Genes: Tlet_1495 (A8F7B7)
